Cell division > cytokinesis > cell-plate formation > alpha-AURORA kinase activator (TPXL2/3)
Beta vulgaris subsp. vulgaris, MapMan bin assignment (MapMan store resource 534)

Identifier: 13.4.2.2
Parent bin: Cell division > cytokinesis > cell-plate formation

Genes assigned to this bin (2):
- bv3_067560_hyse
- bv5_101640_thfj
